Target: PHYH
Organism: Homo sapiens
Evidence: text mining, prediction, high-throughput screens or automatic expansion of pathway diagrams; not curated as such by hand
Identifier: O14832
Protein name: Phytanoyl-CoA dioxygenase, peroxisomal

Text-mined or predicted regulation:
Transcription factors without a cited paper, each regulates transcription of PHYH: ATF1, HBP1, IRF2, MBD1, ZHX2, ZNF384 [ReMap, DoRothEA confidence D]; CEBPA, CTCF, E2F4, ESR1, ETS1, FOXA1, GATA3, HNF4A, MITF, STAT1, TFAP2C [PAZAR, DoRothEA confidence D]